Organism: Carpinus fangiana
Source: MapMan bin assignment (PLAZA 5.0)

Genes assigned to this bin (2):
- Cfa000219
- Cfa020335

MapMan bin: Photosynthesis > photophosphorylation > ATP synthase complex > peripheral CF1 subcomplex > subunit gamma
Identifier: 1.1.9.2.3
Parent bin: Photosynthesis > photophosphorylation > ATP synthase complex > peripheral CF1 subcomplex
